A KEGG organism pathway
Organism: Mesocricetus auratus (golden hamster) (Eukaryotes > Animals > Mammals > Rodents)
Projected from a reference pathway through KEGG orthologs, so not all of it need apply to this organism.

## Interactions and regulation (reference wiring, genes placed by orthology)
- Key: -> activation, -| inhibition, => induced expression, =| repressed expression, --- binding, -+- dissociation, ..> indirect effect, -/- lost interaction, ... state change.
- L-Adrenaline -> Adrb1/Adrb2/Adrb3
- Adrb1/Adrb2/Adrb3 -> Gnas/101834284 [GNAS]
- Gnas/101834284 [GNAS] -> Adcy5/Adcy6
- Adcy5/Adcy6 -> 3',5'-Cyclic AMP
- 3',5'-Cyclic AMP -> Prkaca/Prkacb
- Prkaca/Prkacb -> Creb1; Kcnma1
- Creb1 => Ren
- L-Noradrenaline -> Adrb1/Adrb2/Adrb3
- Prostaglandin E2 -> Ptger2/Ptger4
- Ptger2/Ptger4 -> Gnas/101834284 [GNAS]
- Adenosine -> Adora1
- Adora1 -> Gnai1/Gnai3/Gnai2
- Gnai1/Gnai3/Gnai2 -| Adcy5/Adcy6
- Adcyap1 -> Adcyap1r1
- Adcyap1r1 -> Gnas/101834284 [GNAS]
- Aqp1 -> Ptger2/Ptger4 (indirect effect)
- Calcium cation -| Adcy5/Adcy6
- Edn1/Edn2/Edn3 -> Ednra
- Ednra -> Gnaq
- Ednra -| Kcnj2
- Gnaq -> Plcb1 group (Plcb1, Plcb3, Plcb4, Plcb2)
- Plcb1 group -> D-myo-Inositol 1,4,5-trisphosphate
- D-myo-Inositol 1,4,5-trisphosphate -> Itpr1/Itpr2/Itpr3
- Agtr1/101840244 [AGTR1] -> Angiotensin II
- Agtr1/101840244 [AGTR1] -> Gnaq
- Calcium cation -> Pde1a/Pde1b/Pde1c; Calm3 group (Calm3, Calm1, Calm2, Calml4, Calml6, 101825969 [CALM], 101833206 [CALM], 101840179 [CALM], 101840457 [CALM], 121136988 [CALM])
- Calm3 group -> Ppp3cc group (Ppp3cc, Ppp3ca, Ppp3cb, Ppp3r2, Ppp3r1)
- Nitric oxide -> Gucy1a2 group (Gucy1a2, Gucy1a1, Gucy1b1, 101834990 [GUCY1B])
- Gucy1a2 group -> 3',5'-Cyclic GMP
- 3',5'-Cyclic GMP -| Pde3a/Pde3b
- Nppa -> Npr1
- Npr1 -> 3',5'-Cyclic GMP

## Genes
- 101824864: angiotensin-converting enzyme precursor [K01283; EC 3.4.15.1]
- 101833239: angiotensin-converting enzyme-like protein Ace3 [K01283; EC 3.4.15.1]
- Ctsb (101843949): cathepsin B [K01363; EC 3.4.22.1]
- Ren (101842518): renin [K01380; EC 3.4.23.15]
- Calm3 (101823161): calmodulin-3 [K02183]
- 101825969: calmodulin-1-like [K02183]
- Calm1 (101828975): calmodulin-1 [K02183]
- Calm2 (101832379): calmodulin-2 [K02183]
- 101833206: calmodulin-A-like [K02183]
- Calml4 (101834468): calmodulin-like protein 4 [K02183]
- 101840179: calmodulin-like protein 3 [K02183]
- 101840457: calmodulin-4 [K02183]
- Calml6 (121135759): calmodulin-like protein 6 [K02183]
- 121136988: calmodulin-alpha-like [K02183]
- Adrb1 (101830640): beta-1 adrenergic receptor [K04141]
- Adrb2 (101836719): beta-2 adrenergic receptor [K04142]
- Adrb3 (101825029): beta-3 adrenergic receptor isoform X1 [K04143]
- Agtr1 (101834569): type-1 angiotensin II receptor [K04166]
- 101840244: type-1A angiotensin II receptor [K04166]
- Ednra (101832204): endothelin-1 receptor [K04197]
- Ptger2 (101826580): prostaglandin E2 receptor EP2 subtype isoform X1 [K04259]
- Ptger4 (101833524): prostaglandin E receptor 4 [K04261]
- Adora1 (101823380): adenosine receptor A1 isoform X1 [K04265]
- Prkaca (101840885): cAMP-dependent protein kinase catalytic subunit alpha isoform X1 [K04345; EC 2.7.11.11]
- Prkacb (101841299): cAMP-dependent protein kinase catalytic subunit beta isoform X1 [K04345; EC 2.7.11.11]
- Ppp3cc (101833150): serine/threonine-protein phosphatase 2B catalytic subunit gamma isoform isoform X1 [K04348; EC 3.1.3.16]
- Ppp3ca (101838431): serine/threonine-protein phosphatase 2B catalytic subunit alpha isoform isoform X1 [K04348; EC 3.1.3.16]
- Ppp3cb (101840210): serine/threonine-protein phosphatase 2B catalytic subunit beta isoform isoform X1 [K04348; EC 3.1.3.16]
- Adcyap1r1 (101835337): pituitary adenylate cyclase-activating polypeptide type I receptor isoform X1 [K04587]
- Gnai1 (101828746): guanine nucleotide-binding protein G(i) subunit alpha-1 [K04630]
- Gnai3 (101831676): guanine nucleotide-binding protein G(i) subunit alpha-3 [K04630]
- Gnai2 (101832028): guanine nucleotide-binding protein G(i) subunit alpha-2 [K04630]
- 101834284: neuroendocrine secretory protein 55 [K04632]
- Gnas (101834728): guanine nucleotide-binding protein G(s) subunit alpha [K04632]
- Gnaq (101825355): guanine nucleotide-binding protein G(q) subunit alpha [K04634]
- Cacna1c (101834428): voltage-dependent L-type calcium channel subunit alpha-1C isoform X23 [K04850]
- Cacna1d (101825756): voltage-dependent L-type calcium channel subunit alpha-1D [K04851]
- Cacna1f (101830198): voltage-dependent L-type calcium channel subunit alpha-1F [K04853]
- Cacna1s (101835763): voltage-dependent L-type calcium channel subunit alpha-1S isoform X1 [K04857]
- Kcnma1 (101843799): calcium-activated potassium channel subunit alpha-1 isoform X13 [K04936]
- Itpr1 (101836776): inositol 1,4,5-trisphosphate receptor type 1 isoform X2 [K04958]
- Itpr2 (101835945): inositol 1,4,5-trisphosphate receptor type 2 isoform X1 [K04959]
- Itpr3 (101838704): inositol 1,4,5-trisphosphate receptor type 3 isoform X1 [K04960]
- Kcnj2 (101832708): potassium inwardly-rectifying channel subfamily J member 2 [K04996]
- 101822510: calcium-activated chloride channel regulator 1 [K05027]
- 101844854: calcium-activated chloride channel regulator 2 [K05028]
- Clca4 (101830097): LOW QUALITY PROTEIN: calcium-activated chloride channel regulator 4 [K05030]
- 101830364: calcium-activated chloride channel regulator 3A-1-like isoform X1 [K05030]
- 101830628: calcium-activated chloride channel regulator 3A-1 [K05030]
- Edn3 (101837967): endothelin-3 [K05227]
- Adcyap1 (101837445): pituitary adenylate cyclase-activating polypeptide isoform X1 [K05262]
- Plcb1 (101830949): 1-phosphatidylinositol 4,5-bisphosphate phosphodiesterase beta-1 isoform X1 [K05858; EC 3.1.4.11]
- Plcb3 (101834401): 1-phosphatidylinositol 4,5-bisphosphate phosphodiesterase beta-3 isoform X1 [K05858; EC 3.1.4.11]
- Plcb4 (101834708): 1-phosphatidylinositol 4,5-bisphosphate phosphodiesterase beta-4 isoform X1 [K05858; EC 3.1.4.11]
- Plcb2 (101842030): 1-phosphatidylinositol 4,5-bisphosphate phosphodiesterase beta-2 isoform X1 [K05858; EC 3.1.4.11]
- Creb1 (101838929): cyclic AMP-responsive element-binding protein 1 [K05870]
- Ppp3r2 (106021831): calcineurin subunit B type 2 [K06268]
- Ppp3r1 (121134668): calcineurin subunit B type 1 isoform X1 [K06268]
- Adcy5 (101827234): adenylate cyclase type 5 [K08045; EC 4.6.1.1]
- Adcy6 (101835563): LOW QUALITY PROTEIN: adenylate cyclase type 6 [K08046; EC 4.6.1.1]
- Agt (101824386): angiotensinogen [K09821]
- Aqp1 (101840115): aquaporin-1 [K09864]
- Gucy1a2 (101844134): guanylate cyclase soluble subunit alpha-2 isoform X2 [K12318; EC 4.6.1.2]
- Gucy1a1 (110342025): guanylate cyclase soluble subunit alpha-1 [K12318; EC 4.6.1.2]
- Gucy1b1 (101831059): guanylate cyclase soluble subunit beta-1 isoform X1 [K12319; EC 4.6.1.2]
- 101834990: guanylate cyclase soluble subunit beta-2 [K12319; EC 4.6.1.2]
- Npr1 (101827695): atrial natriuretic peptide receptor 1 isoform X1 [K12323; EC 4.6.1.2]
- Nppa (101838783): natriuretic peptides A [K12334]
- Pde3b (101837973): cGMP-inhibited 3',5'-cyclic phosphodiesterase B [K13296; EC 3.1.4.17]
- Pde1a (101828595): calcium/calmodulin-dependent 3',5'-cyclic nucleotide phosphodiesterase 1A isoform X1 [K13755; EC 3.1.4.17]
- Pde1b (101830844): calcium/calmodulin-dependent 3',5'-cyclic nucleotide phosphodiesterase 1B isoform X1 [K13755; EC 3.1.4.17]
- Pde1c (101843288): calcium/calmodulin-dependent 3',5'-cyclic nucleotide phosphodiesterase 1C isoform X1 [K13755; EC 3.1.4.17]
- Orai1 (101830091): calcium release-activated calcium channel protein 1 [K16056]
- Edn1 (101823078): endothelin-1 [K16366]
- Edn2 (101842555): endothelin-2 [K16367]
- Pde3a (101830782): cGMP-inhibited 3',5'-cyclic phosphodiesterase A isoform X1 [K19021; EC 3.1.4.17]
- Prkg2 (101827998): cGMP-dependent protein kinase 2 isoform X1 [K19477; EC 2.7.11.12]

The pathway described above: Renin secretion - Mesocricetus auratus (golden hamster)
KEGG pathway maua04924
Class: Organismal Systems > Endocrine system
